Lipopolysaccharide biosynthesis - Acetobacter vaccinii
KEGG pathway acek00540
Organism: Acetobacter vaccinii (Prokaryotes > Bacteria > Alphaproteobacteria > Acetobacter)
Genes are placed on KEGG's reference pathway by orthology. The organism may not use every step.
Only part of this genome's gene assignments is listed here.
Class: Metabolism > Glycan biosynthesis and metabolism

## Reactions
* UDP-N-acetyl-alpha-D-glucosamine => UDP-3-O-(3-hydroxytetradecanoyl)-N-acetylglucosamine. (3R)-3-Hydroxytetradecanoyl-[acyl-carrier protein] + UDP-N-acetyl-alpha-D-glucosamine <=> Acyl-carrier protein + UDP-3-O-(3-hydroxytetradecanoyl)-N-acetylglucosamine (R04567, EC 2.3.1.129). Catalysed by UDP-N-acetylglucosamine acyltransferase: lpxA (FLP30_01810).
* UDP-3-O-(3-hydroxytetradecanoyl)-D-glucosamine => UDP-2,3-bis(3-hydroxytetradecanoyl)glucosamine. UDP-3-O-(3-hydroxytetradecanoyl)-D-glucosamine + (3R)-3-Hydroxytetradecanoyl-[acyl-carrier protein] <=> UDP-2,3-bis(3-hydroxytetradecanoyl)glucosamine + Acyl-carrier protein (R04550, EC 2.3.1.191). Catalysed by UDP-3-O-[3-hydroxymyristoyl] glucosamine N-acyltransferase: lpxD (FLP30_01820).
* UDP-2,3-bis(3-hydroxytetradecanoyl)glucosamine + Lipid X => Lipid A disaccharide. UDP-2,3-bis(3-hydroxytetradecanoyl)glucosamine + Lipid X <=> UDP + Lipid A disaccharide (R04606, EC 2.4.1.182). Catalysed by lipid-A-disaccharide synthase: lpxB (FLP30_09920).
* Lipid A disaccharide => 2,3,2'3'-Tetrakis(3-hydroxytetradecanoyl)-D-glucosaminyl-1,6-beta-D-glucosamine 1,4'-bisphosphate. ATP + Lipid A disaccharide <=> ADP + 2,3,2'3'-Tetrakis(3-hydroxytetradecanoyl)-D-glucosaminyl-1,6-beta-D-glucosamine 1,4'-bisphosphate (R04657, EC 2.7.1.130). Catalysed by tetraacyldisaccharide 4'-kinase: lpxK (FLP30_12005).
